Sucrose metabolism in Staphylococcus shinii

Class: Glycan biosynthesis. Proteins placed by automatic annotation (unreviewed entries).

Other members. Genes: BU112_09975 (A0A418IE41)
